Organism: Homo sapiens

Predicted complexes listed under this subunit:
1. CALB1, [this subunit], GRIPAP1 [hu.MAP3]
2. [this subunit], NAV2, KXD1, PSMC3IP [hu.MAP3]

Subunit: TMF1